One subsystem of Path2Models BMID000000141923, a genome-scale metabolic model of Wolbachia sp. subsp. Drosophila simulans (strain wRi): 23 reactions and 21 genes.
The model assigns no subsystems; reactions are grouped by the KEGG pathway of their KEGG reaction, so a group may be only a fragment of its pathway. Arrows are two-way because the pipeline did not curate directions.

1. oxalosuccinate carboxy-lyase (2-oxoglutarate-forming), EC 1.1.1.41, 1.1.1.42, 4.1.1.-
   H(+) + oxalatosuccinate(3-) ⇌ CO(2) + 2-oxoglutarate  (intracellular)
   Genes: WRi_006330 or MetaCyc_GHAN_592_MONOMER

2. R00621, EC 1.2.4.2
   2 H(+) + 2-oxoglutarate + Thiamine diphosphate ⇌ CO(2) + 3-Carboxy-1-hydroxypropyl-ThPP  (intracellular)
   Genes: WRi_013360 or WRi_003570 or WRi_004760 or WRi_007260

3. R03316, EC 1.2.4.2
   [Dihydrolipoyllysine-residue succinyltransferase] S-succinyldihydrolipoyllysine + Thiamine diphosphate ⇌ 3-Carboxy-1-hydroxypropyl-ThPP + Enzyme N6-(lipoyl)lysine  (intracellular)
   Genes: WRi_013360 or WRi_003570 or WRi_004760 or WRi_007260

4. R03270, EC 1.2.4.1
   H(+) + [Dihydrolipoyllysine-residue acetyltransferase] S-acetyldihydrolipoyllysine + Thiamine diphosphate ⇌ 2-Hydroxyethyl-ThPP + Enzyme N6-(lipoyl)lysine  (intracellular)
   Genes: WRi_002920 or WRi_003250 or WRi_004760 or WRi_007260 or WRi_011520

5. pyruvate:thiamin diphosphate acetaldehydetransferase (decarboxylating), EC 1.2.4.1, 2.2.1.6, 4.1.1.1
   H(+) + H(+) + pyruvate + Thiamine diphosphate ⇌ CO(2) + 2-Hydroxyethyl-ThPP  (intracellular)
   Genes: WRi_002920 or WRi_003250 or WRi_004760 or WRi_007260 or WRi_011520 or MetaCyc_GHAN_270_MONOMER

6. pyruvate:ferredoxin 2-oxidoreductase (CoA-acetylating), EC 1.2.7.-, 1.2.7.1
   H(+) + CO(2) + reduced ferredoxin + acetyl-CoA(4-) ⇌ CoA + oxidized ferredoxin + pyruvate  (intracellular)
   Genes: WRi_002920 or WRi_003250 or WRi_004760 or WRi_007260 or WRi_011520

7. 2-oxoglutarate:ferredoxin oxidoreductase (decarboxylating), EC 1.2.7.3
   2 H(+) + CO(2) + 2 reduced ferredoxin + succinyl-CoA(5-) ⇌ CoA + 2 oxidized ferredoxin + 2-oxoglutarate  (intracellular)
   Genes: WRi_003570 or WRi_004760 or WRi_007260 or WRi_013360

8. Isocitrate:NAD+ oxidoreductase (decarboxylating), EC 1.1.1.286, 1.1.1.41
   NAD(+) + isocitrate(3-) ⇌ NADH(2-) + CO(2) + 2-oxoglutarate  (intracellular)
   Genes: WRi_006330

9. ATP:oxaloacetate carboxy-lyase (transphosphorylating;phosphoenolpyruvate-forming), EC 4.1.1.49
   CO(2) + ADP + phosphoenolpyruvate ⇌ ATP + oxaloacetate  (intracellular)

10. acetyl-CoA:oxaloacetate C-acetyltransferase (thioester-hydrolysing), EC 2.3.3.1, 2.3.3.3, 4.1.3.7
   H2O + acetyl-CoA(4-) + oxaloacetate ⇌ H(+) + CoA + citrate  (intracellular)
   Genes: WRi_009870 or MetaCyc_GHAN_926_MONOMER

11. citrate hydro-lyase (cis-aconitate-forming), EC 4.2.1.3, 4.2.1.4
   H2O + cis-aconitate(3-) ⇌ citrate  (intracellular)
   Genes: WRi_001470 or MetaCyc_GHAN_135_MONOMER

12. acetyl-CoA:oxaloacetate C-acetyltransferase [(pro-S)-carboxymethyl-forming, ADP-phosphorylating], EC 2.3.3.8, 4.1.3.6
   CoA + citrate + ATP ⇌ acetyl-CoA(4-) + oxaloacetate + ADP + phosphate  (intracellular)
   Genes: WRi_009870

13. acetyl-CoA:enzyme N6-(dihydrolipoyl)lysine S-acetyltransferase, EC 2.3.1.12
   dihydrolipoylprotein + acetyl-CoA(4-) ⇌ CoA + [Dihydrolipoyllysine-residue acetyltransferase] S-acetyldihydrolipoyllysine  (intracellular)
   Genes: WRi_011520 or WRi_002920 or WRi_003250 or WRi_004760 or WRi_007260

14. (S)-malate:NAD+ oxidoreductase, EC 1.1.1.299, 1.1.1.37, 1.1.1.38
   H(+) + NADH(2-) + oxaloacetate ⇌ NAD(+) + (S)-malate  (intracellular)
   Genes: WRi_012940

15. (S)-malate hydro-lyase (fumarate-forming), EC 4.2.1.2
   H2O + fumarate(2-) ⇌ (S)-malate  (intracellular)

16. enzyme N6-(dihydrolipoyl)lysine:NAD+ oxidoreductase, EC 1.8.1.4
   H(+) + NADH(2-) + Enzyme N6-(lipoyl)lysine ⇌ dihydrolipoylprotein + NAD(+)  (intracellular)
   Genes: WRi_004760 or WRi_007260 or WRi_003570 or WRi_013360 or WRi_002920 or WRi_003250 or WRi_011520

17. succinyl-CoA:enzyme N6-(dihydrolipoyl)lysine S-succinyltransferase, EC 2.3.1.61
   dihydrolipoylprotein + succinyl-CoA(5-) ⇌ CoA + [Dihydrolipoyllysine-residue succinyltransferase] S-succinyldihydrolipoyllysine  (intracellular)
   Genes: WRi_003570 or WRi_004760 or WRi_007260 or WRi_013360

18. Isocitrate:NADP+ oxidoreductase, EC 1.1.1.42
   H(+) + oxalatosuccinate(3-) + NADPH ⇌ NADP(+) + isocitrate(3-)  (intracellular)
   Genes: WRi_006330

19. isocitrate hydro-lyase (cis-aconitate-forming), EC 4.2.1.3
   H2O + cis-aconitate(3-) ⇌ isocitrate(3-)  (intracellular)
   Genes: WRi_001470

20. Succinate:CoA ligase (ADP-forming), EC 6.2.1.4, 6.2.1.5
   ADP + phosphate + succinyl-CoA(5-) ⇌ CoA + succinate(2-) + ATP  (intracellular)
   Genes: WRi_011870 or WRi_011880

21. Succinate:CoA ligase (GDP-forming), EC 6.2.1.4
   H(+) + CoA + succinate(2-) + GTP ⇌ GDP(2-) + phosphate + succinyl-CoA(5-)  (intracellular)
   Genes: WRi_011870 or WRi_011880

22. Succinate:CoA ligase (IDP-forming), EC 6.2.1.4
   H(+) + phosphate + IDP + succinyl-CoA(5-) ⇌ CoA + succinate(2-) + ITP(3-)  (intracellular)
   Genes: WRi_011870 or WRi_011880

23. Succinate:ubiquinone oxidoreductase, EC 1.3.5.1
   succinate(2-) + Ubiquinone ⇌ Ubiquinol + fumarate(2-)  (intracellular)
   Genes: WRi_003080 or WRi_007490 or WRi_012000 or WRi_012010

Subsystem: Citrate cycle (TCA cycle)